Protoporphyrin-IX biosynthesis in Mycobacterium ulcerans Agy99

Class: Porphyrin-containing compound metabolism. Proteins placed by automatic annotation (unreviewed entries).

Sub-pathway: coproporphyrinogen-III from 5-aminolevulinate
Step 1 of 4: porphobilinogen synthase (EC 4.2.1.24). Genes: hemB (MUL_4601, A0PW31)
  2 5-aminolevulinate = porphobilinogen + 2 H2O + H(+) [RHEA:24064]
